# Ribosome - Homoserinibacter sp. YIM 151385
KEGG pathway hom03010
Organism: Homoserinibacter sp. YIM 151385 (Prokaryotes > Bacteria > Actinomycetota > Homoserinibacter)
The steps and any description are KEGG's general ones. This genome's genes are matched to them by orthology.
Only part of this genome's gene assignments is listed here.
Class: Genetic Information Processing > Translation

Genes
  OF852_04555: 23S ribosomal RNA [K01980]
  rplA (OF852_08360): large subunit ribosomal protein L1 [K02863]
  rplJ (OF852_08300): large subunit ribosomal protein L10 [K02864]
  rplK (OF852_08365): large subunit ribosomal protein L11 [K02867]
  rplN (OF852_12310): large subunit ribosomal protein L14 [K02874]
  rplO (OF852_12350): large subunit ribosomal protein L15 [K02876]
  rplP (OF852_12295): large subunit ribosomal protein L16 [K02878]
  rplQ (OF852_12390): large subunit ribosomal protein L17 [K02879]
  rplR (OF852_12335): large subunit ribosomal protein L18 [K02881]
  rplT (OF852_04665): large subunit ribosomal protein L20 [K02887]
  rplU (OF852_05230): large subunit ribosomal protein L21 [K02888]
  rplV (OF852_12285): large subunit ribosomal protein L22 [K02890]
  rplW (OF852_12270): large subunit ribosomal protein L23 [K02892]
  rplX (OF852_12315): large subunit ribosomal protein L24 [K02895]
  OF852_00060: 50S ribosomal protein L25/general stress protein Ctc [K02897]
  rpmA (OF852_05225): large subunit ribosomal protein L27 [K02899]
  rpmB (OF852_10185): large subunit ribosomal protein L28 [K02902]
  rpmC (OF852_12300): large subunit ribosomal protein L29 [K02904]
  rplC (OF852_12260): large subunit ribosomal protein L3 [K02906]
  rpmD (OF852_12345): large subunit ribosomal protein L30 [K02907]
  rpmF (OF852_06355): large subunit ribosomal protein L32 [K02911]
  rpmG (OF852_10190): large subunit ribosomal protein L33 [K02913]
  rpmH (OF852_09975): large subunit ribosomal protein L34 [K02914]
  rpmI (OF852_04670): large subunit ribosomal protein L35 [K02916]
  rpmJ (OF852_12370): large subunit ribosomal protein L36 [K02919]
  rplD (OF852_12265): large subunit ribosomal protein L4 [K02926]
  rplE (OF852_12320): large subunit ribosomal protein L5 [K02931]
  rplL (OF852_08295): large subunit ribosomal protein L7/L12 [K02935]
  rplI (OF852_10065): large subunit ribosomal protein L9 [K02939]
  rpsA (OF852_03235): small subunit ribosomal protein S1 [K02945]
  rpsK (OF852_12380): small subunit ribosomal protein S11 [K02948]
  rpsL (OF852_12145): small subunit ribosomal protein S12 [K02950]
  rpsM (OF852_12375): small subunit ribosomal protein S13 [K02952]
  rpsN (OF852_10195): small subunit ribosomal protein S14 [K02954]
  rpsO (OF852_02095): small subunit ribosomal protein S15 [K02956]
  rpsP (OF852_06290): small subunit ribosomal protein S16 [K02959]
  rpsQ (OF852_12305): small subunit ribosomal protein S17 [K02961]
  rpsR (OF852_10060): small subunit ribosomal protein S18 [K02963]
  rpsS (OF852_12280): small subunit ribosomal protein S19 [K02965]
  rpsB (OF852_06205): small subunit ribosomal protein S2 [K02967]
  rpsC (OF852_12290): small subunit ribosomal protein S3 [K02982]
  rpsD (OF852_03540): small subunit ribosomal protein S4 [K02986]
  rpsE (OF852_12340): small subunit ribosomal protein S5 [K02988]
  rpsF (OF852_10050): small subunit ribosomal protein S6 [K02990]
  rpsG (OF852_12150): small subunit ribosomal protein S7 [K02992]
  rpsH (OF852_12325): small subunit ribosomal protein S8 [K02994]
  rpsI (OF852_12425): small subunit ribosomal protein S9 [K02996]
